HS-GAG degradation

Organism: Dictyostelium discoideum
Source: Reactome R-DDI-2024096; GO: heparan sulfate proteoglycan catabolic process (GO:0030200)

Inferred computationally, by protein orthology, from the curated human pathway; names of forms and residue numbers follow that pathway's proteins.

Parent pathway: Heparan sulfate/heparin (HS-GAG) metabolism

Evidence (PubMed): 15647514

Steps, following the curated links (steps without a link are placed after those that make their inputs):

Reaction 1: HGSNAT oligomer acetylates Heparan chain(1)
Inputs: Ac-CoA [cytosol] + GlcN- group [lysosomal lumen]
Outputs: GlcNAc- group [lysosomal lumen] + CoA-SH [cytosol] + H+ [lysosomal lumen]
Enzyme or catalyst: HGSNAT oligomer [lysosomal membrane], heparan-alpha-glucosaminide N-acetyltransferase activity (EC 2.3.1.78)
Where:
  Ac-CoA = acetyl-CoA(4-)
  GlcN- group = alpha-D-GlcN-(1->4)-beta-D-GlcA-(1->3)-beta-D-Gal-(1->3)-beta-D-Gal-(1->4)-beta-D-Xyl-yl group
  GlcNAc- group = alpha-D-GlcNAc-(1->4)-beta-D-GlcA-(1->3)-beta-D-Gal-(1->3)-beta-D-Gal-(1->4)-beta-D-Xyl(1-)
  CoA-SH = coenzyme A(4-)
Evidence (PubMed): 17033958, 20650889, 16960811
Leads to: step 2

Reaction 2: NAGLU hydrolyses heparan chain(2)
Inputs: GlcNAc- group + H2O
Outputs: -R + GlcNAc
Location: lysosomal lumen
Enzyme or catalyst: NAGLU(59-743), alpha-N-acetylglucosaminidase activity (EC 3.2.1.50)
Where:
  -R = group
  GlcNAc = aldehydo-N-acetyl-D-glucosamine
Evidence (PubMed): 8776591, 16151907

Reaction 3: HGSNAT oligomer acetylates Heparan sulfate chain(3)
Inputs: Ac-CoA [cytosol] + Heparan sulfate chain(3) [lysosomal lumen]
Outputs: Heparan sulfate chain(4) [lysosomal lumen] + CoA-SH [cytosol] + H+ [lysosomal lumen]
Enzyme or catalyst: HGSNAT oligomer [lysosomal membrane], heparan-alpha-glucosaminide N-acetyltransferase activity (EC 2.3.1.78)
Where:
  Heparan sulfate chain(3) = alpha-D-GlcN-(1->4)-beta-D-IdoA2S-(1->4)-alpha-D-GlcNS3S-(1->4)-beta-D-GlcA-(1->3)-beta-D-Gal-(1->3)-beta-D-Gal-(1->4)-beta-D-Xyl-yl group
  Heparan sulfate chain(4) = alpha-D-GlcNAc-(1->4)-beta-D-IdoA2S-(1->4)-alpha-D-GlcNS3S-(1->4)-beta-D-GlcA-(1->3)-beta-D-Gal-(1->3)-beta-D-Gal-(1->4)-beta-D-Xyl-yl group
Evidence (PubMed): 17033958, 20650889, 16960811
Leads to: step 4

Reaction 4: NAGLU hydrolyses Heparan sulfate chain(4)
Inputs: Heparan sulfate chain(4) + H2O
Outputs: IdoA2S-GlcNS3S- group + GlcNAc
Location: lysosomal lumen
Enzyme or catalyst: NAGLU(59-743), alpha-N-acetylglucosaminidase activity (EC 3.2.1.50)
Where:
  IdoA2S-GlcNS3S- group = beta-D-IdoA2S-(1->4)-alpha-D-GlcNS3S-(1->4)-beta-D-GlcA-(1->3)-beta-D-Gal-(1->3)-beta-D-Gal-(1->4)-beta-D-Xyl-yl group
Evidence (PubMed): 8776591, 16151907

Reaction 5: IDUA cleaves iduronate from HS chain
Inputs: Heparan sulfate chain(1) + H2O
Outputs: Heparan sulfate chain(2) + L-Iduronic acid
Location: lysosomal lumen
Enzyme or catalyst: IDUA (DDB_G0288289), L-iduronidase activity (EC 3.2.1.76)
Where:
  Heparan sulfate chain(1) = beta-D-IdoA-(1->4)-alpha-D-GlcNS6S-(1->4)-beta-D-IdoA2S-(1->4)-alpha-D-GlcNS3S-(1->4)-beta-D-GlcA-(1->3)-beta-D-Gal-(1->3)-beta-D-Gal-(1->4)-beta-D-Xyl(8-)
  Heparan sulfate chain(2) = alpha-D-GlcNS6S-(1->4)-beta-D-IdoA2S-(1->4)-alpha-D-GlcNS3S-(1->4)-beta-D-GlcA-(1->3)-beta-D-Gal-(1->3)-beta-D-Gal-(1->4)-beta-D-Xyl-yl group
  L-Iduronic acid = aldehydo-L-iduronate
Evidence (PubMed): 10466419, 1946389

Reaction 6: IDUA hydrolyses Heparan sulfate chain(6)
Inputs: H2O + IdoA-GlcNS3S- group
Outputs: GlcNS3S- group + L-Iduronic acid
Location: lysosomal lumen
Enzyme or catalyst: IDUA (DDB_G0288289), L-iduronidase activity (EC 3.2.1.76)
Where:
  IdoA-GlcNS3S- group = beta-D-IdoA-(1->4)-alpha-D-GlcNS3S-(1->4)-beta-D-GlcA-(1->3)-beta-D-Gal-(1->3)-beta-D-Gal-(1->4)-beta-D-Xyl-yl group
  GlcNS3S- group = alpha-D-GlcNS3S-(1->4)-beta-D-GlcA-(1->3)-beta-D-Gal-(1->3)-beta-D-Gal-(1->4)-beta-D-Xyl-yl group
Evidence (PubMed): 10466419, 1946389

Participating genes (2): DDB_G0288289, naglu